Tetrahydrofolate interconversion in Pantoea cypripedii

Class: One-carbon metabolism. Proteins placed by automatic annotation (unreviewed entries).

Member: glycine hydroxymethyltransferase (EC 2.1.2.1). Genes: glyA (HA50_14585, A0A1X1EX53)
  (6R)-5,10-methylene-5,6,7,8-tetrahydrofolate + glycine + H2O = (6S)-5,6,7,8-tetrahydrofolate + L-serine [RHEA:15481]
Member: methylenetetrahydrofolate reductase (NADH) (EC 1.5.1.54); methylenetetrahydrofolate reductase [NAD(P)H] (EC 1.5.1.20). Genes: HA50_19850 (A0A1X1EZL9)
  (6S)-5-methyl-5,6,7,8-tetrahydrofolate + NAD(+) = (6R)-5,10-methylene-5,6,7,8-tetrahydrofolate + NADH + H(+) [RHEA:19821]
Member: methenyltetrahydrofolate cyclohydrolase (EC 3.5.4.9); methylenetetrahydrofolate dehydrogenase (NADP(+)) (EC 1.5.1.5). Genes: folD (HA50_05050, A0A1X1ES15)
  (6R)-5,10-methenyltetrahydrofolate + H2O = (6R)-10-formyltetrahydrofolate + H(+) [RHEA:23700]
  (6R)-5,10-methylene-5,6,7,8-tetrahydrofolate + NADP(+) = (6R)-5,10-methenyltetrahydrofolate + NADPH [RHEA:22812]
